One subsystem of sjapgem S.japonica carotenoid curated, a genome-scale metabolic model of Saccharina japonica: 9 reactions and 11 genes.

1. pyridoxal phosphatase
   pyridoxal 5'-phosphate + H2O => pyridoxal + phosphate  (cytosol)
   Genes: (SJ10617) or (SJ21090)

2. pyridoxine 4-dehydrogenase/pyridoxal reductase
   NADP+ + pyridoxine <=> pyridoxal + H+ + NADPH  (cytosol)
   Genes: (SJ20140) or (SJ15799)

3. pyridoxal kinase
   pyridoxal + ATP => pyridoxal 5'-phosphate + H+ + ADP  (cytosol)
   Genes: (SJ08289) or (SJ14436)

4. pyridoxamine 5'-phosphate oxidase
   oxygen + H2O + pyridoxamine 5'-phosphate => ammonium + hydrogen peroxide + pyridoxal 5'-phosphate  (cytosol)
   Genes: (SJ21118) or (SJ08123) or (SJ03655) or (SJ01932) or (SJ18666)

5. pyridoxine kinase
   ATP + pyridoxine => H+ + ADP + pyridoxine 5'-phosphate  (cytosol)
   Genes: (SJ14436) or (SJ08289)

6. pyridoxamine-phosphate oxidase
   oxygen + pyridoxine 5'-phosphate => hydrogen peroxide + pyridoxal 5'-phosphate  (cytosol)
   Genes: (SJ21118) or (SJ08123) or (SJ03655) or (SJ01932) or (SJ18666)

7. pyridoxine-5'-phosphate phosphatase
   pyridoxine 5'-phosphate + H2O => phosphate + pyridoxine  (cytosol)
   Genes: (SJ10617) or (SJ21090)

8. pyridoxamine kinase
   ATP + pyridoxamine => H+ + ADP + pyridoxamine 5'-phosphate  (cytosol)
   Genes: (SJ08289) or (SJ14436)

9. pyridoxamine-5'-phosphate phosphohydrolase
   pyridoxamine 5'-phosphate + H2O => pyridoxamine + phosphate  (cytosol)
   Genes: SJ21090

Genes: SJ10617, SJ21090, SJ21118, SJ08123, SJ03655, SJ01932, SJ18666, SJ14436, SJ08289, SJ20140, SJ15799

Subsystem: pyridoxal 5'-phosphate salvage II (plants)